Organism: Spirodela polyrhiza
Source: MapMan bin assignment (PLAZA 5.0)

Genes assigned to this bin (1):
- Spipo26G0021000

MapMan bin: Secondary metabolism > phenolics > coumarin biosynthesis > coumarin synthase (COSY)
Identifier: 9.2.3.1
Parent bin: Secondary metabolism > phenolics > coumarin biosynthesis
